Pathway: Inositol phosphate metabolism - Nocardioides bizhenqiangii
KEGG pathway nbi00562
Organism: Nocardioides bizhenqiangii (Prokaryotes > Bacteria > Actinomycetota > Nocardioides)
Projected from a reference pathway through KEGG orthologs, so not all of it need apply to this organism.
Only part of this genome's gene assignments is listed here.
Class: Metabolism > Carbohydrate metabolism

## Reactions
  1D-myo-Inositol 3-phosphate => myo-Inositol. 1D-myo-Inositol 3-phosphate + H2O <=> myo-Inositol + Orthophosphate (R01187, EC 3.1.3.25). Catalysed by myo-inositol-1(or 4)-monophosphatase: SHK19_04815, SHK19_13170, SHK19_17005.
  Inositol 1-phosphate => myo-Inositol. Inositol 1-phosphate + H2O <=> myo-Inositol + Orthophosphate (R01185, EC 3.1.3.25). Catalysed by myo-inositol-1(or 4)-monophosphatase: SHK19_04815, SHK19_13170, SHK19_17005.
  3-Oxopropanoate => Acetyl-CoA. 3-Oxopropanoate + CoA + NAD+ <=> Acetyl-CoA + CO2 + NADH + H+ (R00705, EC 1.2.1.18, 1.2.1.27). Catalysed by malonate-semialdehyde dehydrogenase (acetylating) / methylmalonate-semialdehyde dehydrogenase: SHK19_00430.
  3-Oxopropanoate => Acetyl-CoA. 3-Oxopropanoate + CoA + NADP+ <=> Acetyl-CoA + CO2 + NADPH + H+ (R00706, EC 1.2.1.18). Catalysed by malonate-semialdehyde dehydrogenase (acetylating) / methylmalonate-semialdehyde dehydrogenase: SHK19_00430.
  Glycerone phosphate => D-Glyceraldehyde 3-phosphate. D-Glyceraldehyde 3-phosphate <=> Glycerone phosphate (R01015, EC 5.3.1.1). Catalysed by triosephosphate isomerase (TIM): tpiA (SHK19_12035).
  myo-Inositol 4-phosphate => myo-Inositol. myo-Inositol 4-phosphate + H2O <=> myo-Inositol + Orthophosphate (R01186, EC 3.1.3.25). Catalysed by myo-inositol-1(or 4)-monophosphatase: SHK19_04815, SHK19_13170, SHK19_17005.
  D-Glucose 6-phosphate <=> 1D-myo-Inositol 3-phosphate (R07324, EC 5.5.1.4). Catalysed by myo-inositol-1-phosphate synthase: SHK19_21985.
